Pinene, camphor and geraniol degradation - Mycolicibacterium madagascariense
KEGG pathway mmag00907
Organism: Mycolicibacterium madagascariense (Prokaryotes > Bacteria > Actinomycetota > Mycolicibacterium)
Projected from a reference pathway through KEGG orthologs, so not all of it need apply to this organism.
Class: Metabolism > Metabolism of terpenoids and polyketides

Reactions
  3-Hydroxy-3-(4-methylpent-3-en-1-yl)glutaryl-CoA => 7-Methyl-3-oxo-6-octenoyl-CoA. 3-Hydroxy-3-(4-methylpent-3-en-1-yl)glutaryl-CoA <=> 7-Methyl-3-oxo-6-octenoyl-CoA + Acetate (R08090, EC 4.1.3.4). Catalysed by hydroxymethylglutaryl-CoA lyase: MMAD_02450.
  7-Methyl-3-oxo-6-octenoyl-CoA => 5-Methylhex-4-enoyl-CoA. 7-Methyl-3-oxo-6-octenoyl-CoA + CoA <=> 5-Methylhex-4-enoyl-CoA + Acetyl-CoA (R08091, EC 2.3.1.16). Catalysed by acetyl-CoA acyltransferase: MMAD_25170, MMAD_39360, MMAD_42470, ltp1 (MMAD_43230), MMAD_01300, MMAD_19640.
  (2E)-5-Methylhexa-2,4-dienoyl-CoA => 3-Hydroxy-5-methylhex-4-enoyl-CoA. (2E)-5-Methylhexa-2,4-dienoyl-CoA + H2O <=> 3-Hydroxy-5-methylhex-4-enoyl-CoA (R08093, EC 4.2.1.17). Catalysed by enoyl-CoA hydratase: MMAD_43120, MMAD_38380, MMAD_26230, echA17 (MMAD_20420); 3-hydroxyacyl-CoA dehydrogenase / enoyl-CoA hydratase / 3-hydroxybutyryl-CoA epimerase: fadB (MMAD_46420).
  3-Hydroxy-5-methylhex-4-enoyl-CoA => 5-Methyl-3-oxo-4-hexenoyl-CoA. 3-Hydroxy-5-methylhex-4-enoyl-CoA + NAD+ <=> 5-Methyl-3-oxo-4-hexenoyl-CoA + NADH + H+ (R08094, EC 1.1.1.35). Catalysed by 3-hydroxyacyl-CoA dehydrogenase / enoyl-CoA hydratase / 3-hydroxybutyryl-CoA epimerase: fadB.
  5-Methyl-3-oxo-4-hexenoyl-CoA => 3-Methylcrotonyl-CoA. 5-Methyl-3-oxo-4-hexenoyl-CoA + CoA <=> 3-Methylcrotonyl-CoA + Acetyl-CoA (R08095, EC 2.3.1.16). Catalysed by acetyl-CoA acyltransferase: MMAD_25170, MMAD_39360, MMAD_42470, ltp1, MMAD_01300, MMAD_19640.
  cis-2-Methyl-5-isopropylhexa-2,5-dienoyl-CoA => 3-Hydroxy-2,6-dimethyl-5-methylene-heptanoyl-CoA. cis-2-Methyl-5-isopropylhexa-2,5-dienoyl-CoA + H2O <=> 3-Hydroxy-2,6-dimethyl-5-methylene-heptanoyl-CoA (R06411, EC 4.2.1.17). Catalysed by enoyl-CoA hydratase: MMAD_43120, MMAD_38380, MMAD_26230, echA17; 3-hydroxyacyl-CoA dehydrogenase / enoyl-CoA hydratase / 3-hydroxybutyryl-CoA epimerase: fadB.
  trans-2-Methyl-5-isopropylhexa-2,5-dienoyl-CoA => 3-Hydroxy-2,6-dimethyl-5-methylene-heptanoyl-CoA. trans-2-Methyl-5-isopropylhexa-2,5-dienoyl-CoA + H2O <=> 3-Hydroxy-2,6-dimethyl-5-methylene-heptanoyl-CoA (R06412, EC 4.2.1.17). Catalysed by enoyl-CoA hydratase: MMAD_43120, MMAD_38380, MMAD_26230, echA17; 3-hydroxyacyl-CoA dehydrogenase / enoyl-CoA hydratase / 3-hydroxybutyryl-CoA epimerase: fadB.
  Links (R)-(+)-Citronellal and Citronellate. (R)-(+)-Citronellal + NAD+ + H2O <=> Citronellate + NADH + H+ (R08087, EC 1.2.1.-). Catalysed by citronellol/citronellal dehydrogenase: MMAD_39750, MMAD_39850, MMAD_14070, MMAD_15160, MMAD_15900.
  Links (S)-(-)-Citronellal and Citronellate. (S)-(-)-Citronellal + NAD+ + H2O <=> Citronellate + NADH + H+ (R08096, EC 1.2.1.-). Catalysed by citronellol/citronellal dehydrogenase: MMAD_39750, MMAD_39850, MMAD_14070, MMAD_15160, MMAD_15900.
  Links beta-Citronellol and (R)-(+)-Citronellal. beta-Citronellol + NAD+ <=> (R)-(+)-Citronellal + NADH + H+ (R10125, EC 1.1.1.-). Catalysed by citronellol/citronellal dehydrogenase: MMAD_39750, MMAD_39850, MMAD_14070, MMAD_15160, MMAD_15900.
  Links (-)-Citronellol and (S)-(-)-Citronellal. (-)-Citronellol + NAD+ <=> (S)-(-)-Citronellal + NADH + H+ (R10126, EC 1.1.1.-). Catalysed by citronellol/citronellal dehydrogenase: MMAD_39750, MMAD_39850, MMAD_14070, MMAD_15160, MMAD_15900.
